AGORA2 Anaerotruncus colihominis ERR1022453: Glyoxylate and dicarboxylate metabolism
Organism: Anaerotruncus colihominis ERR1022453
8 reactions and 13 genes.

1. Formate Dehydrogenase, EC 1.2.1.2
   Formate + Nicotinamide adenine dinucleotide -> Carbon dioxide + Nicotinamide adenine dinucleotide - reduced  (cytosol)
   Genes: (ERR1022453.contigs.RAST.CDS.4199 or ERR1022453.contigs.RAST.CDS.3322 or ERR1022453.contigs.RAST.CDS.2427 or ERR1022453.contigs.RAST.CDS.4173) or ERR1022453.contigs.RAST.CDS.3374

2. Phosphoglycolate Phosphatase, EC 3.1.3.18
   2-phosphonatoglycolate(3-) + Water -> glycolate + hydrogenphosphate  (cytosol)
   Genes: ERR1022453.contigs.RAST.CDS.4075 or ERR1022453.contigs.RAST.CDS.3999 or ERR1022453.contigs.RAST.CDS.2744

3. Glycolate oxidase, EC 1.1.3.15
   glycolate + O2 -> glyoxylate + Hydrogen peroxide  (cytosol)
   Genes: ERR1022453.contigs.RAST.CDS.4318 and unknown gene

4. Glyoxylate Oxidase
   glyoxylate + Water + Nicotinamide adenine dinucleotide -> 2 proton + Nicotinamide adenine dinucleotide - reduced + oxalate(2-)  (cytosol)
   Genes: ERR1022453.contigs.RAST.CDS.3963 or ERR1022453.contigs.RAST.CDS.3966

5. Glycolate oxidase, EC 1.1.3.15
   glycolate + Ubiquinone-8 -> glyoxylate + Ubiquinol-8  (cytosol)
   Genes: unknown gene and ERR1022453.contigs.RAST.CDS.4318 and unknown gene

6. Glycolate oxidase, EC 1.1.3.15
   glycolate + Menaquinone 8 -> glyoxylate + Menaquinol 8  (cytosol)
   Genes: ERR1022453.contigs.RAST.CDS.4318 and unknown genes

7. Glycolate oxidase, EC 1.1.3.15
   2-Demethylmenaquinone 8 + glycolate -> 2-Demethylmenaquinol 8 + glyoxylate  (cytosol)
   Genes: unknown gene and ERR1022453.contigs.RAST.CDS.4318 and unknown gene

8. L(+)-tartrate dehydratase, EC 4.2.1.32
   L-tartrate -> Water + Oxaloacetate  (cytosol)
   Genes: ERR1022453.contigs.RAST.CDS.4078 or ERR1022453.contigs.RAST.CDS.1350

Genes: ERR1022453.contigs.RAST.CDS.4199, ERR1022453.contigs.RAST.CDS.3322, ERR1022453.contigs.RAST.CDS.2427, ERR1022453.contigs.RAST.CDS.4173, ERR1022453.contigs.RAST.CDS.3374, ERR1022453.contigs.RAST.CDS.3963, ERR1022453.contigs.RAST.CDS.3966, ERR1022453.contigs.RAST.CDS.4318, ERR1022453.contigs.RAST.CDS.4075, ERR1022453.contigs.RAST.CDS.3999, ERR1022453.contigs.RAST.CDS.2744, ERR1022453.contigs.RAST.CDS.4078, ERR1022453.contigs.RAST.CDS.1350